Glyoxylate and dicarboxylate metabolism in Clostridium aerotolerans DSM 5434
Subsystem of AGORA2 Clostridium aerotolerans DSM 5434, a genome-scale metabolic model of Clostridium aerotolerans DSM 5434, version 2.01. It holds 11 reactions and 11 genes.

1. Formate Dehydrogenase, EC 1.2.1.2
   Formate + NAD+ => CO2 + NADH  (cytosol)
   Genes: T546_RS0110300

2. lacaldehyde reductase (S-propane-1,2-diol forming), EC 1.1.1.77
   H+ + (S)-lactaldehyde + NADH <=> (S)-propane-1,2-diol + NAD+  (cytosol)
   Genes: T546_RS0105690

3. Phosphoglycolate Phosphatase, EC 3.1.3.18
   2-phosphonatoglycolate(3-) + H2O => glycolate + phosphate  (cytosol)
   Genes: T546_RS0105060 or T546_RS0106185

4. Glycolate oxidase, EC 1.1.3.15
   glycolate + O2 => glyoxylate + Hydrogen peroxide  (cytosol)
   Genes: T546_RS22970 and unknown gene

5. Glyoxylate Oxidase
   glyoxylate + H2O + NAD+ => 2 H+ + NADH + oxalate(2-)  (cytosol)
   Genes: T546_RS0115440

6. Glycolate oxidase, EC 1.1.3.15
   glycolate + Ubiquinone-8 => glyoxylate + Ubiquinol-8  (cytosol)
   Genes: T546_RS22970 and unknown genes

7. Glycolate oxidase, EC 1.1.3.15
   glycolate + Menaquinone 8 => glyoxylate + Menaquinol 8  (cytosol)
   Genes: unknown gene and T546_RS22970 and unknown gene

8. Glycolate oxidase, EC 1.1.3.15
   2-Demethylmenaquinone 8 + glycolate => 2-Demethylmenaquinol 8 + glyoxylate  (cytosol)
   Genes: T546_RS22970 and unknown genes

9. L(+)-tartrate dehydratase, EC 4.2.1.32
   L-tartrate => H2O + Oxaloacetate  (cytosol)
   Genes: (T546_RS0119080 or T546_RS0101885) or (T546_RS0101880 or T546_RS0119085)

10. tartronate semialdehyde reductase irreversible
   2-Hydroxy-3-oxopropanoate + H+ + NADH => D-glycerate + NAD+  (cytosol)
   Genes: T546_RS0117715

11. tartronate semialdehyde reductase, NADP, EC 1.1.1.60
   2-Hydroxy-3-oxopropanoate + H+ + NADPH <=> D-glycerate + NADP+  (cytosol)
   Genes: T546_RS0117715